L-phenylalanine degradation in Hymenobacter setariae

Class: Amino-acid degradation. Proteins placed by automatic annotation (unreviewed entries).

Other members. Genes: fahA (FNT36_15095, A0A558BR52)
